NAD(+) biosynthesis in Tessaracoccus aquimaris

Class: Cofactor biosynthesis. Proteins placed by automatic annotation (unreviewed entries).

Sub-pathway: nicotinate D-ribonucleotide from nicotinate
Step 1 of 1: nicotinate phosphoribosyltransferase (EC 6.3.4.21). Genes: BW730_09290 (A0A1Q2CNG8)
  5-phospho-alpha-D-ribose 1-diphosphate + nicotinate + ATP + H2O = nicotinate beta-D-ribonucleotide + ADP + phosphate + diphosphate [RHEA:36163]

Sub-pathway: deamido-NAD(+) from nicotinate D-ribonucleotide
Step 1 of 1: nicotinate-nucleotide adenylyltransferase (EC 2.7.7.18). Genes: nadD (BW730_03930, A0A1Q2CL19)
  nicotinate beta-D-ribonucleotide + ATP + H(+) = deamido-NAD(+) + diphosphate [RHEA:22860]

Sub-pathway: NAD(+) from deamido-NAD(+) (L-Gln route)
Step 1 of 1: NAD(+) synthase (glutamine-hydrolyzing) (EC 6.3.5.1). Genes: nadE (BW730_12660, A0A1Q2CQ33)
  deamido-NAD(+) + L-glutamine + ATP + H2O = L-glutamate + AMP + diphosphate + NAD(+) + H(+) [RHEA:24384]
